Path2Models BMID000000140658: Biosynthesis of unsaturated fatty acids
Organism: Plasmodium vivax (strain Salvador I)
10 reactions and 11 genes.
The model assigns no subsystems; reactions are grouped by the KEGG pathway of their KEGG reaction, so a group may be only a fragment of its pathway. Arrows are two-way because the pipeline did not curate directions.

reaction | equation | compartment | EC | gene rule | PMID
MNXR1839_i: R07765 | H(+) + NADH(2-) + (2E)-Octadecenoyl-[acp] <-> Octadecanoyl-[acyl-carrier protein] + NAD(+) | intracellular | 1.3.1.93 | PVX_113890 or PVX_092410 | -
MNXR59480_i: Acyl-[acyl-carrier-protein],hydrogen-donor:oxygen oxidoreductase | Oleoyl-[acyl-carrier protein] + 2 H2O + an oxidized electron acceptor <-> Octadecanoyl-[acyl-carrier protein] + AH2 + dioxygen | intracellular | 1.14.19.2 | PVX_080675 | -
MNXR14994_i: steroyl-CoA,hydrogen-donor:oxygen oxidoreductase | 2 H(+) + 2 ferrocytochrome b5 + stearoyl-CoA(4-) + dioxygen <-> 2 ferricytochrome b5 + 2 H2O + oleoyl-CoA(4-) | intracellular | 1.14.19.1 | PVX_080675 | -
MNXR148_i: R07764 | H2O + (2E)-Octadecenoyl-[acp] <-> 3-Hydroxyoctadecanoyl-[acp] | intracellular | 4.2.1.134 | PVX_116720 or PVX_082515 | -
MNXR192_i: R07763 | H(+) + 3-Oxostearoyl-[acp] + NADPH <-> 3-Hydroxyoctadecanoyl-[acp] + NADP(+) | intracellular | 1.1.1.100 | PVX_099555 or PVX_090140 | -
MNXR60504_i: R07759 | H(+) + 3-oxooctadecanoyl-CoA(4-) + NADPH <-> 3-hydroxyoctadecanoyl-CoA(4-) + NADP(+) | intracellular | 1.1.1.-, 1.1.1.211, 1.1.1.330 | PVX_090140 or PVX_099555 | -
MNXR55317_i: R07760 | H2O + trans-2-octadecenoyl-CoA(4-) <-> 3-hydroxyoctadecanoyl-CoA(4-) | intracellular | 4.2.1.-, 4.2.1.134, 4.2.1.17, 4.2.1.74 | PVX_082515 | -
MNXR60505_i: R07761 | H(+) + NADPH + trans-2-octadecenoyl-CoA(4-) <-> stearoyl-CoA(4-) + NADP(+) | intracellular | 1.3.1.-, 1.3.1.38 | PVX_092410 | -
MNXR36453_i: R07762 | CO(2) + 3-Oxostearoyl-[acp] + holo-[acyl-carrier protein] <-> carboxyacetyl-[acyl-carrier protein] + palmitoyl-[acyl-carrier protein] | intracellular | 2.3.1.179, 2.3.1.199, 2.3.1.41 | PVX_114420 | -
MNXR1988_i: Palmitoyl-CoA hydrolase | H2O + palmitoyl-CoA <-> H(+) + palmitate + CoA | intracellular | 3.1.2.2, 3.1.2.22 | PVX_002785 or PVX_079990 or PVX_100890 | -

Genes: PVX_113890, PVX_092410, PVX_116720, PVX_082515, PVX_114420, PVX_099555, PVX_090140, PVX_080675, PVX_002785, PVX_079990, PVX_100890